# Cysteine and methionine metabolism - Solidesulfovibrio sp. DCME
KEGG pathway soli00270
Organism: Solidesulfovibrio sp. DCME (Prokaryotes > Bacteria > Thermodesulfobacteriota > Solidesulfovibrio)
The steps and any description are KEGG's general ones. This genome's genes are matched to them by orthology.
Only part of this genome's gene assignments is listed here.
Class: Metabolism > Amino acid metabolism

Cysteine and methionine are sulfur-containing amino acids. Cysteine is synthesized from serine through different pathways in different organism groups. In bacteria and plants, cysteine is converted from serine (via acetylserine) by transfer of hydrogen sulfide. In animals, methionine-derived homocysteine is used as sulfur source and its condensation product with serine (cystathionine) is converted to cysteine. Cysteine is metabolized to pyruvate in multiple routes. Methionine is an essential amino acid, which animals cannot synthesize. In bacteria and plants, methionine is synthesized from aspartate. S-Adenosylmethionine (SAM), synthesized from methionine and ATP, is a methyl group donor in many important transfer reactions including DNA methylation for regulation of gene expression. SAM may also be used to regenerate methionine in the methionine salvage pathway.

## Cysteine biosynthesis, serine => cysteine (module M00021, complete in this genome)
(1) L-Serine <=> O-Acetyl-L-serine. L-Serine + Acetyl-CoA <=> O-Acetyl-L-serine + CoA (R00586, EC 2.3.1.30). Catalysed by serine O-acetyltransferase: epsC (ACP59X_09120).
(2) O-Acetyl-L-serine + Hydrogen sulfide => L-Cysteine. O-Acetyl-L-serine + Hydrogen sulfide <=> L-Cysteine + Acetate (R00897, EC 2.5.1.47). Catalysed by cysteine synthase: cysK (ACP59X_09115), cysK (ACP59X_13185).

## Methionine degradation (module M00035, partly present)
(1) L-Methionine => S-Adenosyl-L-methionine. Orthophosphate + Diphosphate + S-Adenosyl-L-methionine <=> ATP + L-Methionine + H2O (R00177, EC 2.5.1.6). Catalysed by S-adenosylmethionine synthetase: metK (ACP59X_02500).
(2) S-Adenosyl-L-methionine => S-Adenosyl-L-homocysteine. Reaction R04858.
(3) S-Adenosyl-L-homocysteine => L-Homocysteine. S-Adenosyl-L-homocysteine + H2O <=> Adenosine + L-Homocysteine (R00192, EC 3.13.2.1). Catalysed by adenosylhomocysteinase: ahcY (ACP59X_22220).
(4) L-Serine + L-Homocysteine => L-Cystathionine. Reaction R01290.

## Further reactions
S-Methyl-5-thio-D-ribose 1-phosphate <=> S-Methyl-5-thio-D-ribulose 1-phosphate (R04420, EC 5.3.1.23). Catalysed by methylthioribose-1-phosphate isomerase: mtnA (ACP59X_15760).
L-Homoserine <=> O-Succinyl-L-homoserine. Succinyl-CoA + L-Homoserine <=> CoA + O-Succinyl-L-homoserine (R01777, EC 2.3.1.46). Catalysed by homoserine O-acetyltransferase/O-succinyltransferase: metX (ACP59X_07700).
L-Homocysteine => L-Methionine. 5-Methyltetrahydropteroyltri-L-glutamate + L-Homocysteine <=> Tetrahydropteroyltri-L-glutamate + L-Methionine (R04405, EC 2.1.1.14). Catalysed by 5-methyltetrahydropteroyltriglutamate--homocysteine methyltransferase: metE (ACP59X_17620).
L-Cystathionine <=> L-Cysteine. L-Cystathionine + H2O <=> L-Cysteine + Ammonia + 2-Oxobutanoate (R01001, EC 4.4.1.1). Catalysed by cystathionine gamma-lyase: ACP59X_19740.
L-Aspartate 4-semialdehyde => L-Homocysteine. Hydrogen sulfide + L-Aspartate 4-semialdehyde + 2 Reduced ferredoxin + 2 H+ <=> L-Homocysteine + H2O + 2 Oxidized ferredoxin (R12505, EC 2.8.1.16). Catalysed by L-aspartate semialdehyde sulfurtransferase: ACP59X_23785.
L-Homoserine => O-Acetyl-L-homoserine. Acetyl-CoA + L-Homoserine <=> CoA + O-Acetyl-L-homoserine (R01776, EC 2.3.1.31). Catalysed by homoserine O-acetyltransferase/O-succinyltransferase: metX.
2-Oxobutanoate <=> (S)-2-Aminobutanoate. (S)-2-Aminobutanoate + 2-Oxoglutarate <=> 2-Oxobutanoate + L-Glutamate (R10991, EC 2.6.1.42). Catalysed by branched-chain amino acid aminotransferase: ACP59X_11540.
L-Cysteine <=> Pyruvate. L-Cysteine + H2O <=> Hydrogen sulfide + Pyruvate + Ammonia (R00782, EC 4.4.1.1). Catalysed by cystathionine gamma-lyase: ACP59X_19740.
L-Cystine => Thiocysteine. L-Cystine + H2O <=> Pyruvate + Ammonia + Thiocysteine (R02408, EC 4.4.1.1). Catalysed by cystathionine gamma-lyase: ACP59X_19740.
O-Phospho-L-serine => L-Cysteine. O-Phospho-L-serine + Hydrogen sulfide <=> L-Cysteine + Orthophosphate (R07274, EC 2.5.1.47). Catalysed by cysteine synthase: cysK.

## Modules complete in this genome
Cysteine biosynthesis, serine => cysteine (M00021)
